EMBL GEMs Helcococcus sueciensis DSM 17243: Transport
Organism: Helcococcus sueciensis DSM 17243
71 reactions and 50 genes.
The model file names no subsystems; reactions are grouped by the subsystem or pathway that their identifiers have in BiGG, VMH, KEGG or MetaCyc, so a group may be only a fragment of its pathway.

1. 3  AMP transport inout via proton symport (3AMPt6)
   3'-AMP [extracellular space] + H+ [extracellular space] <-> H+ [cytosol] + 3'-AMP [cytosol]

2. 3  CMP transport in via proton symport (3CMPt6)
   3'-cmp [extracellular space] + H+ [extracellular space] <-> H+ [cytosol] + 3'-cmp [cytosol]

3. 4-hydroxy-L-threonine transport (4HTHRtex)
   4-Hydroxy-L-threonine [extracellular space] <-> 4-Hydroxy-L-threonine [periplasm]

4. 5 Methylthio D ribose transport inout via proton symport (5MTRt2)
   5-Methylthio-D-ribose [extracellular space] + H+ [extracellular space] <-> 5-Methylthio-D-ribose [cytosol] + H+ [cytosol]

5. N acetyl D mannosamine proton symport (ACMANAt2)
   N-Acetyl-D-mannosamine [extracellular space] + H+ [extracellular space] -> N-Acetyl-D-mannosamine [cytosol] + H+ [cytosol]

6. Acetoin transport via ABC system (ACTNabc)
   ATP [cytosol] + H2O [cytosol] + R Acetoin [extracellular space] -> ADP [cytosol] + H+ [cytosol] + Phosphate [cytosol] + R Acetoin [cytosol]

7. L-arabinose transport via ABC system (ARBabc), EC 3.6.3.17
   ATP [cytosol] + H2O [cytosol] + L-Arabinose [extracellular space] -> ADP [cytosol] + L-Arabinose [cytosol] + H+ [cytosol] + Phosphate [cytosol]

8. Butanesulfonate transport via ABC system (BUTSabc)
   ATP [cytosol] + H2O [cytosol] + Butanesulfonate [extracellular space] -> ADP [cytosol] + H+ [cytosol] + Phosphate [cytosol] + Butanesulfonate [cytosol]

9. Calcium efflux  via ABC system (CA2abc1), EC 3.6.3, 3.6.3.8
   ATP [cytosol] + Calcium [cytosol] + H2O [cytosol] -> ADP [cytosol] + H+ [cytosol] + Phosphate [cytosol] + Calcium [extracellular space]
   Genes: WP_027347930.1

10. Cadmium transport out via ABC system (CD2abc1), EC 3.6.3.46
   ATP [cytosol] + Cadmium [cytosol] + H2O [cytosol] -> ADP [cytosol] + H+ [cytosol] + Phosphate [cytosol] + Cadmium [extracellular space]
   Genes: WP_027347512.1 or WP_027347909.1

11. Oligo-cellulose (6) transport via ABC system (CEL6abc)
   ATP [cytosol] + H2O [cytosol] + Cellulose (n=6 repeating units) [extracellular space] -> ADP [cytosol] + H+ [cytosol] + Phosphate [cytosol] + Cellulose (n=6 repeating units) [cytosol]

12. Choline transport via ABC system (CHLabc)
   ATP [cytosol] + H2O [cytosol] + Choline [extracellular space] -> ADP [cytosol] + Choline [cytosol] + H+ [cytosol] + Phosphate [cytosol]
   Genes: WP_027347953.1 and WP_027348000.1

13. Cobalt transport via ABC system (COabc)
   ATP [cytosol] + H2O [cytosol] + Co2+ [extracellular space] -> ADP [cytosol] + Co2+ [cytosol] + H+ [cytosol] + Phosphate [cytosol]
   Genes: (WP_027348426.1 and WP_027348427.1) or (WP_027347450.1 and WP_027347451.1 and WP_027347452.1)

14. Cys Gly transport in via symport (CYSGLYt2ir)
   Cys-Gly [extracellular space] + H+ [extracellular space] -> Cys-Gly [cytosol] + H+ [cytosol]

15. L cystine transport via ABC system (CYSTabc)
   ATP [cytosol] + H2O [cytosol] + L-Cystathionine [extracellular space] -> ADP [cytosol] + L-Cystathionine [cytosol] + H+ [cytosol] + Phosphate [cytosol]

16. Dodecanoate transport via proton symport (DDCAt2pp)
   Dodecanoate (n-C12:0) [periplasm] + H+ [periplasm] -> Dodecanoate (n-C12:0) [cytosol] + H+ [cytosol]

17. Dextrin transport in via proton symport (DEXTRINt2)
   H+ [extracellular space] + Dextrin [extracellular space] -> H+ [cytosol] + Dextrin [cytosol]

18. Dihydroxyacetone transport via facilitated diffusion (DHAt)
   Dihydroxyacetone [extracellular space] <-> Dihydroxyacetone [cytosol]

19. D-serine transport via proton symport (DSERt2)
   H+ [extracellular space] + D-Serine [extracellular space] <-> H+ [cytosol] + D-Serine [cytosol]

20. Iron (II) transport via ABC system (FE2abc)
   ATP [cytosol] + H2O [cytosol] + Fe2+ [extracellular space] -> ADP [cytosol] + Fe2+ [cytosol] + H+ [cytosol] + Phosphate [cytosol]
   Genes: WP_027348290.1

21. Folate transport via proton simport (FOLt)
   H+ [extracellular space] + Folate [extracellular space] <-> H+ [cytosol] + Folate [cytosol]

22. D-galactose transport via ABC system (GALabc), EC 3.6.3.17
   ATP [cytosol] + H2O [cytosol] + D-Galactose [extracellular space] -> ADP [cytosol] + D-Galactose [cytosol] + H+ [cytosol] + Phosphate [cytosol]
   Genes: WP_027348440.1 and WP_027348441.1 and WP_034596098.1

23. D-galactonate transport via proton symport, reversible (GALCTNt2r)
   D-Galactonate [extracellular space] + H+ [extracellular space] <-> D-Galactonate [cytosol] + H+ [cytosol]

24. D-glucosamine transport via PEP:Pyr PTS (GAMpts)
   Phosphoenolpyruvate [cytosol] + D-Glucosamine [extracellular space] -> D-Glucosamine 6-phosphate [cytosol] + Pyruvate [cytosol]

25. D gluconate transport via proton symport (GLCNt2ir)
   H+ [extracellular space] + D Gluconate [extracellular space] -> H+ [cytosol] + D Gluconate [cytosol]
   Genes: WP_027347564.1

26. D-gluconate transport via proton symport, reversible (GLCNt2r)
   D-Gluconate [extracellular space] + H+ [extracellular space] <-> D-Gluconate [cytosol] + H+ [cytosol]
   Genes: WP_027347564.1

27. D-glucose transport via PEP:Pyr PTS (GLCpts)
   Phosphoenolpyruvate [cytosol] + D-Glucose [extracellular space] -> D-Glucose 6-phosphate [cytosol] + Pyruvate [cytosol]
   Genes: (WP_027347662.1 and WP_027347740.1 and WP_027348172.1) or (WP_027347662.1 and WP_027347739.1 and WP_027347740.1 and WP_027348410.1)

28. L-glutamate transport via ABC system (GLUabc), EC 3.6.3.21
   ATP [cytosol] + H2O [cytosol] + L-Glutamate [extracellular space] -> ADP [cytosol] + L-Glutamate [cytosol] + H+ [cytosol] + Phosphate [cytosol]
   Genes: WP_027347616.1 and WP_027347617.1

29. Na+/glutamate symport (GLUt4)
   L-Glutamate [extracellular space] + Sodium [extracellular space] -> L-Glutamate [cytosol] + Sodium [cytosol]
   Genes: WP_034596060.1

30. Glycine betaine transport via proton symport, reversible (GLYBt2r)
   Glycine betaine [extracellular space] + H+ [extracellular space] <-> Glycine betaine [cytosol] + H+ [cytosol]

31. Hexadecanoate transport via proton symport (HDCAt2pp)
   H+ [periplasm] + Hexadecanoate (n-C16:0) [periplasm] -> H+ [cytosol] + Hexadecanoate (n-C16:0) [cytosol]

32. L histidine reversible transport via proton symport (HISt2r)
   H+ [extracellular space] + L-Histidine [extracellular space] <-> H+ [cytosol] + L-Histidine [cytosol]

33. Ydroxyphenylacetate transport in via proton symporter (HPACt2r)
   H+ [extracellular space] + 4-Hydroxyphenylacetate [extracellular space] <-> H+ [cytosol] + 4-Hydroxyphenylacetate [cytosol]

34. L isoleucine reversible transport via proton symport (ILEt2r)
   H+ [extracellular space] + L-Isoleucine [extracellular space] <-> H+ [cytosol] + L-Isoleucine [cytosol]
   Genes: WP_027347929.1

35. Lactose transport via PEP:Pyr PTS (LACpts)
   Phosphoenolpyruvate [cytosol] + Lactose [extracellular space] -> Pyruvate [cytosol] + Lactose-6-phosphate [cytosol]

36. L leucine reversible transport via proton symport (LEUt2r)
   H+ [extracellular space] + L-Leucine [extracellular space] <-> H+ [cytosol] + L-Leucine [cytosol]
   Genes: WP_027347929.1

37. L-methionine transport via ABC system (METabc)
   ATP [cytosol] + H2O [cytosol] + L-Methionine [extracellular space] -> ADP [cytosol] + H+ [cytosol] + L-Methionine [cytosol] + Phosphate [cytosol]
   Genes: (WP_027347534.1 and WP_027347535.1 and WP_027347536.1) or (WP_027347535.1 and WP_027347536.1 and WP_027348359.1)

38. L methionine R oxide transport via ABC system (METSRabc)
   ATP [cytosol] + H2O [cytosol] + L methionine R oxide [extracellular space] -> ADP [cytosol] + H+ [cytosol] + Phosphate [cytosol] + L methionine R oxide [cytosol]
   Genes: WP_027347535.1 and WP_027347536.1 and WP_027348359.1

39. Magnesium transport in/out via permease (no H+) (MGt5)
   Magnesium [extracellular space] -> Magnesium [cytosol]
   Genes: WP_027348421.1

40. Manganese transport via ABC system (MNabc), EC 3.6.3.35
   ATP [cytosol] + H2O [cytosol] + Mn2+ [extracellular space] -> ADP [cytosol] + H+ [cytosol] + Mn2+ [cytosol] + Phosphate [cytosol]
   Genes: WP_027347577.1 and WP_027347578.1 and WP_027347579.1 and WP_051177375.1

41. Nitrite transport in via proton symport, reversible (NO2t2r)
   H+ [extracellular space] + Nitrite [extracellular space] <-> H+ [cytosol] + Nitrite [cytosol]
   Genes: WP_027348527.1

42. Nitrate transport in via proton symport (NO3t2)
   H+ [extracellular space] + Nitrate [extracellular space] -> H+ [cytosol] + Nitrate [cytosol]

43. O-antigen unit (O5) translocase (OAO5t3pp)
   H+ [periplasm] + Undecaprenyl diphosphate galactose-rhamnose-mannose-abequose-acetyl [cytosol] -> H+ [cytosol] + Undecaprenyl diphosphate galactose-rhamnose-mannose-abequose-acetyl [periplasm]

44. O-antigen unit (O5) translocase (OAO5t3ex)
   Undecaprenyl diphosphate galactose-rhamnose-mannose-abequose-acetyl [periplasm] -> Undecaprenyl diphosphate galactose-rhamnose-mannose-abequose-acetyl [extracellular space]

45. Octadecanoate transport via proton symport (OCDCAt2pp)
   H+ [periplasm] + Octadecanoate (n-C18:0) [periplasm] -> H+ [cytosol] + Octadecanoate (n-C18:0) [cytosol]

46. Octadecenoate transport via proton symport (OCDCEAt2pp)
   H+ [periplasm] + Octadecenoate (n-C18:1) [periplasm] -> H+ [cytosol] + Octadecenoate (n-C18:1) [cytosol]

47. Pdima translocase (PDIMAT)
   Phthiocerol dimycocerosate A (Mtb) [cytosol] -> Phthiocerol dimycocerosate A (Mtb) [extracellular space]

48. L phenylalanine reversible transport via proton symport (PHEt2r)
   H+ [extracellular space] + L-Phenylalanine [extracellular space] <-> H+ [cytosol] + L-Phenylalanine [cytosol]

49. Phosphate transport via ABC system (PIabc), EC 3.6.3.27
   ATP [cytosol] + H2O [cytosol] + Phosphate [extracellular space] -> ADP [cytosol] + H+ [cytosol] + 2 Phosphate [cytosol]
   Genes: WP_027348004.1 or (WP_027348004.1 and WP_027348005.1 and WP_027348006.1 and WP_027348007.1)

50. Phosphate transport in/out via three Na+ symporter (PIt7)
   3 Sodium [extracellular space] + Phosphate [extracellular space] -> 3 Sodium [cytosol] + Phosphate [cytosol]
   Genes: WP_034595990.1

51. L-proline transport via ABC system (PROabc)
   ATP [cytosol] + H2O [cytosol] + L-Proline [extracellular space] -> ADP [cytosol] + H+ [cytosol] + Phosphate [cytosol] + L-Proline [cytosol]
   Genes: WP_027347953.1 and WP_027348000.1

52. O Phospho L serine transport in via proton symport (PSER_Lt6)
   H+ [extracellular space] + O-Phospho-L-serine [extracellular space] <-> H+ [cytosol] + O-Phospho-L-serine [cytosol]

53. Putrescine transport via ABC system (PTRCabc), EC 3.6.3.31
   ATP [cytosol] + H2O [cytosol] + Putrescine [extracellular space] -> ADP [cytosol] + H+ [cytosol] + Phosphate [cytosol] + Putrescine [cytosol]

54. Riboflavin transport in via proton symport (RIBFLVt2)
   H+ [extracellular space] + Riboflavin [extracellular space] -> H+ [cytosol] + Riboflavin [cytosol]
   Genes: WP_027347411.1

55. Sulfate transport in via proton symport (SO4t2)
   H+ [extracellular space] + Sulfate [extracellular space] -> H+ [cytosol] + Sulfate [cytosol]

56. Sulfur diffusion (St)
   Sulfur [extracellular space] <-> Sulfur [cytosol]
   Genes: none (spontaneous)

57. Sucrose transport via PEP:Pyr PTS (SUCpts)
   Phosphoenolpyruvate [cytosol] + Sucrose [extracellular space] -> Pyruvate [cytosol] + Sucrose 6-phosphate [cytosol]
   Genes: WP_084510099.1 or (WP_027347740.1 and WP_027348042.1 and WP_027348172.1) or (WP_027347740.1 and WP_027348172.1 and WP_084510099.1)

58. Thymine transport inout via proton symport (THMt6)
   H+ [extracellular space] + Thymine [extracellular space] <-> H+ [cytosol] + Thymine [cytosol]

59. L threonine reversible transport via proton symport (THRt2r)
   H+ [extracellular space] + L-Threonine [extracellular space] <-> H+ [cytosol] + L-Threonine [cytosol]

60. Trehalose transport via PEP:Pyr PTS (TREpts), EC 2.7.1.69
   Phosphoenolpyruvate [cytosol] + Trehalose [extracellular space] -> Pyruvate [cytosol] + Alpha,alpha'-Trehalose 6-phosphate [cytosol]
   Genes: (WP_027347740.1 and WP_027348172.1 and WP_084510099.1) or (WP_027347662.1 and WP_027347739.1 and WP_027347740.1 and WP_034595938.1)

61. L tryptophan reversible transport via proton symport (TRPt2r)
   H+ [extracellular space] + L-Tryptophan [extracellular space] <-> H+ [cytosol] + L-Tryptophan [cytosol]

62. Tetradecanoate transport via proton symport (TTDCAt2pp)
   H+ [periplasm] + Tetradecanoate (n-C14:0) [periplasm] -> H+ [cytosol] + Tetradecanoate (n-C14:0) [cytosol]

63. L tyrosine reversible transport via proton symport (TYRt2r)
   H+ [extracellular space] + L-Tyrosine [extracellular space] <-> H+ [cytosol] + L-Tyrosine [cytosol]

64. Uracil transport in via proton symport (URAt2)
   H+ [extracellular space] + Uracil [extracellular space] -> H+ [cytosol] + Uracil [cytosol]
   Genes: WP_027347799.1

65. L valine reversible transport via proton symport (VALt2r)
   H+ [extracellular space] + L-Valine [extracellular space] <-> H+ [cytosol] + L-Valine [cytosol]
   Genes: WP_027347929.1

66. Xanthine transport in via proton symport (XANt2)
   H+ [extracellular space] + Xanthine [extracellular space] -> H+ [cytosol] + Xanthine [cytosol]
   Genes: WP_027347746.1

67. Zinc transport via ABC system (ZNabc), EC 3.6.3.5
   ATP [cytosol] + H2O [cytosol] + Zinc [extracellular space] -> ADP [cytosol] + H+ [cytosol] + Phosphate [cytosol] + Zinc [cytosol]
   Genes: WP_027348183.1 and WP_027348185.1 and WP_034596022.1

68. Copper transport via ABC system (Cuabc), EC 3.6.3.4
   ATP [cytosol] + H2O [cytosol] + Cu2+ [extracellular space] -> ADP [cytosol] + Cu2+ [cytosol] + H+ [cytosol] + Phosphate [cytosol]

69. Copper export via ATPase (Cut1), EC 3.6.3.4
   ATP [cytosol] + Cu2+ [cytosol] + H2O [cytosol] -> ADP [cytosol] + H+ [cytosol] + Phosphate [cytosol] + Cu2+ [extracellular space]
   Genes: WP_027348120.1 or WP_027348156.1

70. Formate transport in via proton symport (FORt2)
   Formate [extracellular space] + H+ [extracellular space] -> Formate [cytosol] + H+ [cytosol]
   Genes: WP_027348527.1

71. Formate transport out via proton antiport (FORt3)
   Formate [cytosol] + H+ [extracellular space] -> H+ [cytosol] + Formate [extracellular space]
   Genes: WP_027348527.1